Organism: Brassica oleracea
Source: MapMan bin assignment (PLAZA 5.0)

Genes assigned to this bin (1):
- BolC9t53156H

MapMan bin: Photosynthesis > photophosphorylation > photosystem I > PS-I complex > component PsaD
Identifier: 1.1.4.2.4
Parent bin: Photosynthesis > photophosphorylation > photosystem I > PS-I complex
